Nucleotide metabolism > purines > GMP biosynthesis > IMP dehydrogenase (IMPDH)
Trifolium pratense, MapMan bin assignment (PLAZA 5.0)

Identifier: 6.1.2.2
Parent bin: Nucleotide metabolism > purines > GMP biosynthesis

Genes assigned to this bin (1):
- TPR.G5871
